A KEGG organism pathway
Organism: Candidatus Andeanibacterium colombiense (Prokaryotes > Bacteria > Alphaproteobacteria > Andeanibacterium)
Derived from the reference map by orthology, which does not show that the pathway is active here.

Interactions and regulation (reference wiring, genes placed by orthology)
Key: -> activation, -| inhibition, => induced expression, =| repressed expression, --- binding, -+- dissociation, ..> indirect effect, -/- lost interaction, ... state change.
P0Y56_04935 [iscS]/P0Y56_04940 [iscS] -> sseA
P0Y56_04435 [moaD] --- P0Y56_08255 [moeB]
P0Y56_04435 [moaD] -> P0Y56_04430 [MOCS2B]
P0Y56_04935 [iscS]/P0Y56_04940 [iscS] -> P0Y56_08255 [moeB]

Genes
P0Y56_04935: cysteine desulfurase family protein [K04487; EC 2.8.1.7]
P0Y56_04940: aminotransferase class V-fold PLP-dependent enzyme [K04487; EC 2.8.1.7]
sseA (P0Y56_13890): 3-mercaptopyruvate sulfurtransferase [K01011; EC 2.8.1.1, 2.8.1.2]
mnmA (P0Y56_10950): tRNA 2-thiouridine(34) synthase MnmA [K00566; EC 2.8.1.13]
P0Y56_04430: molybdenum cofactor biosynthesis protein MoaE [K03635; EC 2.8.1.12]
moaA (P0Y56_04440): GTP 3',8-cyclase MoaA [K03639; EC 4.1.99.22]
P0Y56_04435: MoaD/ThiS family protein [K03636]
P0Y56_08255: HesA/MoeB/ThiF family protein [K21029; EC 2.7.7.80]
moaC (P0Y56_01310): cyclic pyranopterin monophosphate synthase MoaC [K03637; EC 4.6.1.17]
moaB (P0Y56_00900): molybdenum cofactor biosynthesis protein [K03638; EC 2.7.7.75]

This pathway is Sulfur relay system - Candidatus Andeanibacterium colombiense.
KEGG pathway acob04122
Class: Genetic Information Processing > Folding, sorting and degradation

Ubiquitin and ubiquitin-like proteins (Ubls) are signalling messengers that control many cellular functions, such as cell proliferation, apoptosis, and DNA repair. It is suggested that Ub-protein modification evolved from prokaryotic sulfurtransfer systems. Molybdenum cofactor (Moco) and thiamin are sulfur-containing cofactors whose biosynthesis includes a key sulfur transfer step that uses unique sulfur carrier proteins, MoaD and ThiS. Ubiquitin, MoaD, and ThiS are all structurally related proteins whose C-termini are activated through adenylation by homologous E1-like enzymes. s2T biosynthesis may share similar chemistry with Moco and thiamin synthesis. In Saccharomyces cerevisiae, Urm1 and Uba4 function as part of a ubl protein conjugation system, though they have sequence homology to bacterial sulfur-transfer enzymes and the ability to function in sulfur transfer.
